A KEGG organism pathway
Organism: Castor canadensis (American beaver) (Eukaryotes > Animals > Mammals > Rodents)
Projected from a reference pathway through KEGG orthologs, so not all of it need apply to this organism.

## Interactions and regulation (reference wiring, genes placed by orthology)
  Key: -> activation, -| inhibition, => induced expression, =| repressed expression, --- binding, -+- dissociation, ..> indirect effect, -/- lost interaction, ... state change.
  Ncbp1 --- Ncbp2; Upf1
  Nudt21 --- Cpsf7/Cpsf6
  Clp1 --- Pcf11
  the complex of Fip1l1 + Cpsf3 + Cpsf2 + Cpsf1 + Cpsf4l/Cpsf4 --- the complex of Wdr33 + Wdr82 + Ppp1cb/Ppp1cc/Ppp1ca + Ssu72
  Nxf1 --- Nxt1/Nxt2
  Sympk/109690263 [SYMPK] --- the complex of Cstf1 + Cstf2/Cstf2t + Cstf3
  Msi2 group (Msi2, Dazap1, Msi1, 109687560 [MSI]) --- Pabpc4l group (Pabpc4l, Pabpc1l, Pabpc1, Pabpc4, 109675739 [PABPC])
  Etf1 --- the complex of Upf1 + Upf2 + Upf3b/Upf3a
  the complex of Upf1 + Upf2 + Upf3b/Upf3a --- Gspt2/Gspt1
  Gspt2/Gspt1 --- Pabpc4l group
  Smg1 --- Ppp2ca group (Ppp2ca, Ppp2cb, Ppp2r1b, Ppp2r1a, Ppp2r2b, Ppp2r2c, Ppp2r2a, Ppp2r2d, Ppp2r3a, Ppp2r3c, Ppp2r3b, Ppp2r5d, Ppp2r5b, Ppp2r5a, Ppp2r5c, Ppp2r5e, 109683945 [PPP2R3]); Smg7
  Smg1 -> Upf1 (phosphorylation, binding/association)
  Smg7 --- Smg5; Upf1
  Smg5 --- Upf1
  Ppp2ca group --- Smg5; Smg6/109679258 [SMG6]
  Smg6/109679258 [SMG6] --- Upf1
  Hbs1l --- Pelo

## Genes
  Rnmt (109699696): mRNA cap guanine-N7 methyltransferase [K00565; EC 2.1.1.56]
  Etf1 (109681365): LOW QUALITY PROTEIN: eukaryotic peptide chain release factor subunit 1 [K03265]
  Gspt2 (109675569): eukaryotic peptide chain release factor GTP-binding subunit ERF3B [K03267]
  Gspt1 (109688737): LOW QUALITY PROTEIN: eukaryotic peptide chain release factor GTP-binding subunit ERF3A [K03267]
  Ppp2r1b (109687790): LOW QUALITY PROTEIN: serine/threonine-protein phosphatase 2A 65 kDa regulatory subunit A beta isoform [K03456]
  Ppp2r1a (109699358): serine/threonine-protein phosphatase 2A 65 kDa regulatory subunit A alpha isoform [K03456]
  Ppp2r2b (109684624): serine/threonine-protein phosphatase 2A 55 kDa regulatory subunit B beta isoform isoform X1 [K04354]
  Ppp2r2c (109687460): protein phosphatase 2, regulatory subunit B, gamma isoform X1 [K04354]
  Ppp2r2a (109694061): serine/threonine-protein phosphatase 2A 55 kDa regulatory subunit B alpha isoform isoform X1 [K04354]
  Ppp2r2d (109698633): serine/threonine-protein phosphatase 2A 55 kDa regulatory subunit B delta isoform isoform X1 [K04354]
  Ppp2ca (109689490): serine/threonine-protein phosphatase 2A catalytic subunit alpha isoform [K04382; EC 3.1.3.16]
  Ppp2cb (109692163): serine/threonine-protein phosphatase 2A catalytic subunit beta isoform [K04382; EC 3.1.3.16]
  Sympk (109690257): LOW QUALITY PROTEIN: symplekin [K06100]
  109690263: symplekin [K06100]
  Ppp1cb (109679334): serine/threonine-protein phosphatase PP1-beta catalytic subunit [K06269; EC 3.1.3.16]
  Ppp1cc (109685544): serine\/threonine-protein phosphatase PP1-gamma catalytic subunit-like [K06269; EC 3.1.3.16]
  Ppp1ca (109688628): serine/threonine-protein phosphatase PP1-alpha catalytic subunit [K06269; EC 3.1.3.16]
  Pelo (109695514): protein pelota [K06965]
  Smg1 (109684168): serine\/threonine-protein kinase SMG1 isoform X1 [K08873; EC 2.7.11.1]
  109679258: protein SMG6 [K11124; EC 3.1.-.-]
  Smg6 (109690019): protein SMG6 [K11124; EC 3.1.-.-]
  Smg5 (109690468): protein SMG5 [K11125]
  Ppp2r3a (109683937): serine/threonine-protein phosphatase 2A regulatory subunit B'' [K11583]
  109683945: serine/threonine-protein phosphatase 2A regulatory subunit B'' [K11583]
  Ppp2r3c (109697240): serine/threonine-protein phosphatase 2A regulatory subunit B'' subunit gamma isoform X1 [K11583]
  Ppp2r3b (109699116): serine/threonine-protein phosphatase 2A regulatory subunit B'' subunit beta isoform X1 [K11583]
  Ppp2r5d (109682148): serine/threonine-protein phosphatase 2A 56 kDa regulatory subunit delta isoform isoform X1 [K11584]
  Ppp2r5b (109687165): serine/threonine-protein phosphatase 2A 56 kDa regulatory subunit beta isoform isoform X1 [K11584]
  Ppp2r5a (109692311): serine/threonine-protein phosphatase 2A 56 kDa regulatory subunit alpha isoform [K11584]
  Ppp2r5c (109696020): serine/threonine-protein phosphatase 2A 56 kDa regulatory subunit gamma isoform isoform X1 [K11584]
  Ppp2r5e (109703232): serine/threonine-protein phosphatase 2A 56 kDa regulatory subunit epsilon isoform isoform X1 [K11584]
  Ddx39b (109690379): spliceosome RNA helicase DDX39B [K12812; EC 5.6.2.7]
  Acin1 (109685665): apoptotic chromatin condensation inducer in the nucleus [K12875]
  Rbm8a (109682309): RNA-binding protein 8A [K12876]
  Magoh (109682864): protein mago nashi [K12877]
  Magohb (109684830): protein mago nashi [K12877]
  Alyref (109702811): THO complex subunit 4 [K12881]
  Ncbp1 (109682976): nuclear cap-binding protein subunit 1 [K12882]
  Ncbp2 (109690049): nuclear cap-binding protein subunit 2 [K12883]
  Eif4a3 (109684673): eukaryotic initiation factor 4A-III [K13025; EC 5.6.2.7]
  Fus (109682708): RNA-binding protein FUS [K13098]
  Pnn (109684845): pinin [K13114]
  109675739: polyadenylate-binding protein [K13126]
  Pabpc4l (109679219): polyadenylate-binding protein [K13126]
  Pabpc1l (109681322): polyadenylate-binding protein [K13126]
  Pabpc1 (109697130): polyadenylate-binding protein [K13126]
  Pabpc4 (109697316): polyadenylate-binding protein [K13126]
  Srrm1 (109681243): serine/arginine repetitive matrix protein 1 [K13171]
  Nxf1 (109693843): nuclear RNA export factor 1 [K14284]
  Nxt1 (109697970): NTF2-related export protein 1/2 [K14285]
  Nxt2 (109698642): NTF2-related export protein 1/2 [K14285]
  Pym1 (109683915): partner of Y14 and mago [K14294]
  Casc3 (109694434): protein CASC3 [K14323]
  Sap18 (109689015): histone deacetylase complex subunit SAP18 [K14324]
  Rnps1 (109690151): RNA-binding protein with serine-rich domain 1 [K14325]
  Upf1 (109684931): regulator of nonsense transcripts 1 isoform X1 [K14326; EC 5.6.2.5, 5.6.2.3]
  Upf2 (109694903): regulator of nonsense transcripts 2 [K14327]
  Upf3b (109682049): regulator of nonsense transcripts 3 [K14328]
  Upf3a (109686943): regulator of nonsense transcripts 3 [K14328]
  109687951: LOW QUALITY PROTEIN: poly(A) polymerase type 3-like [K14376; EC 2.7.7.19]
  Papolb (109694861): LOW QUALITY PROTEIN: poly(A) polymerase beta [K14376; EC 2.7.7.19]
  Papolg (109700081): poly(A) polymerase gamma [K14376; EC 2.7.7.19]
  Papola (109700817): poly(A) polymerase alpha isoform X1 [K14376; EC 2.7.7.19]
  Pabpn1l (109692767): polyadenylate-binding protein 2 [K14396]
  Pabpn1 (109697773): polyadenylate-binding protein 2 [K14396]
  Nudt21 (109700424): cleavage and polyadenylation specificity factor subunit 5 [K14397]
  Cpsf7 (109686499): cleavage and polyadenylation specificity factor subunit 6/7 [K14398]
  Cpsf6 (109693332): cleavage and polyadenylation specificity factor subunit 6/7 [K14398]
  Clp1 (109688983): polyribonucleotide 5'-hydroxyl-kinase Clp1 [K14399; EC 2.7.1.78]
  Pcf11 (109698024): pre-mRNA cleavage complex 2 protein Pcf11 [K14400]
  Cpsf1 (109691171): cleavage and polyadenylation specificity factor subunit 1 [K14401]
  Cpsf2 (109682352): cleavage and polyadenylation specificity factor subunit 2 [K14402]
  Cpsf3 (109695925): cleavage and polyadenylation specificity factor subunit 3 [K14403; EC 3.1.27.-]
  Cpsf4l (109684551): cleavage and polyadenylation specificity factor subunit 4 [K14404]
  Cpsf4 (109685060): cleavage and polyadenylation specificity factor subunit 4 [K14404]
  Fip1l1 (109685088): pre-mRNA 3'-end-processing factor FIP1 [K14405]
  Cstf1 (109690679): cleavage stimulation factor subunit 1 [K14406]
  Cstf2 (109684182): cleavage stimulation factor subunit 2 [K14407]
  Cstf2t (109684189): cleavage stimulation factor subunit 2 [K14407]
  Cstf3 (109682220): cleavage stimulation factor subunit 3 [K14408]
  Smg7 (109690305): protein SMG7 [K14409]
  109687560: RNA-binding protein Musashi [K14411]
  Msi2 (109687561): RNA-binding protein Musashi [K14411]
  Dazap1 (109691008): RNA-binding protein Musashi [K14411]
  Msi1 (109696168): RNA-binding protein Musashi [K14411]
  Hbs1l (109684528): elongation factor 1 alpha-like protein [K14416]
  Wdr82 (109685350): COMPASS component SWD2 [K14962]
  Wdr33 (109689477): polyadenylation factor subunit 2 [K15542]
  Ssu72 (109680911): RNA polymerase II subunit A C-terminal domain phosphatase SSU72-like [K15544; EC 3.1.3.16]
  109684983: ATP-dependent RNA helicase DDX19B [K18655; EC 5.6.2.7]
  109684984: ATP-dependent RNA helicase DDX19A isoform X1 [K18655; EC 5.6.2.7]
  Gle1 (109686804): nucleoporin GLE1 [K18723]
  Tardbp (109689654): LOW QUALITY PROTEIN: TAR DNA-binding protein 43 [K23600]
  109690879: TAR DNA-binding protein 43 [K23600]

This pathway is mRNA surveillance pathway - Castor canadensis (American beaver).
KEGG pathway ccan03015
Class: Genetic Information Processing > Translation

The mRNA surveillance pathway is a quality control mechanism that detects and degrades abnormal mRNAs. These pathways include nonsense-mediated mRNA decay (NMD), nonstop mRNA decay (NSD), and no-go decay (NGD). NMD is a mechanism that eliminates mRNAs containing premature translation-termination codons (PTCs). In vertebrates, PTCs trigger efficient NMD when located upstream of an exon junction complex (EJC). Upf3, together with Upf1 and Upf2, may signal the presence of the PTC to the 5'end of the transcript, resulting in decapping and rapid exonucleolytic digestion of the mRNA. In the NSD pathway, which targets mRNAs lacking termination codons, the ribosome is believed to translate through the 3' untranslated region and stall at the end of the poly(A) tail. NSD involves an eRF3-like protein, Ski7p, which is hypothesized to bind the empty A site of the ribosome and recruit the exosome to degrade the mRNA from the 3' end. NGD targets mRNAs with stalls in translation elongation for endonucleolytic cleavage in a process involving the Dom34 and Hbs1 proteins.
